Organism: Chlamydomonas reinhardtii
Source: MapMan bin assignment (MapMan 3, JGI v5.5)

Purine;hormone (1):
- CHLRE_11g467678v5 (uncharacterized protein)

MapMan bin: cell > eyespot;nucleotide metabolism > synthesis
Parent bin: cell > eyespot;nucleotide metabolism
Child terms with annotated genes: cell > eyespot;nucleotide metabolism > synthesis > purine;hormone metabolism (1)
